Pyrimidine biosynthesis in Proteiniborus MB09-C3

Genome GCF_030263895.1 (Clostridia); 9 of 10 orthologous groups present.

- PyrB, Asparta (COG0540; Hte carbamoyltransferase, catalytic subunit): QO263_RS15430 (WP_285623255.1, 308 aa)
- AllB, Dihydroorotase (COG0044; EC 3.5.2.3): QO263_RS02250 (WP_285625971.1, 532 aa), QO263_RS15420 (WP_285623250.1, 401 aa)
- PyrD, Dihydroorotate dehydrogenase (COG0167; EC 1.3.5.2): QO263_RS15405 (WP_285623246.1, 301 aa), QO263_RS16505 (WP_285623820.1, 370 aa), QO263_RS18180 (WP_285624578.1, 418 aa)
- PyrE, Orotate phosphoribosyltransferase (COG0461; EC 2.4.2.10): QO263_RS15400 (WP_285623244.1, 187 aa)
- PyrF, Orotidine-5'-phosphate decarboxylase (COG0284; EC 4.1.1.23): QO263_RS15415 (WP_285623248.1, 290 aa)
- Adk, Adenylate kinase (COG0563; EC 2.7.4.3): QO263_RS05535 (WP_285627390.1, 215 aa)
- PyrH, Uridylate kinase (COG0528; EC 2.7.4.22): QO263_RS12075 (WP_285621750.1, 238 aa)
- Ndk, Nucleoside diphosphate kinase (COG0105; EC 2.7.4.6): QO263_RS05235 (WP_285627242.1, 131 aa)
- PyrG, CTP synthase (UTP-ammonia lyase) (COG0504; EC 6.3.4.2): QO263_RS00550 (WP_285625170.1, 538 aa)
Not found in this genome: PyrC (COG0418)
